Phenylacetate degradation in Granulosicoccus antarcticus IMCC3135

Class: Aromatic compound metabolism. Proteins placed by automatic annotation (unreviewed entries).

Member: phenylacetate--CoA ligase (EC 6.2.1.30). Genes: paaK (IMCC3135_33970, A0A2Z2PAD1)
  2-phenylacetate + ATP + CoA = phenylacetyl-CoA + AMP + diphosphate [RHEA:20956]
